(R)-pantothenate biosynthesis in Rhodopseudomonas pseudopalustris

Class: Cofactor biosynthesis. Proteins placed by automatic annotation (unreviewed entries).

Sub-pathway: (R)-pantoate from 3-methyl-2-oxobutanoate
Step 1 of 2: 3-methyl-2-oxobutanoate hydroxymethyltransferase (EC 2.1.2.11). Genes: panB (SAMN05444123_11225, A0A1H8WED9)
  (6R)-5,10-methylene-5,6,7,8-tetrahydrofolate + 3-methyl-2-oxobutanoate + H2O = 2-dehydropantoate + (6S)-5,6,7,8-tetrahydrofolate [RHEA:11824]
Step 2 of 2: 2-dehydropantoate 2-reductase (EC 1.1.1.169). Genes: SAMN05444123_104302 (A0A1H8S6I7), SAMN05444123_106267 (A0A1H8U375), SAMN05444123_111117 (A0A1H8W943)
  (R)-pantoate + NADP(+) = 2-dehydropantoate + NADPH + H(+) [RHEA:16233]

Sub-pathway: (R)-pantothenate from (R)-pantoate and beta-alanine
Step 1 of 1: pantoate--beta-alanine ligase (AMP-forming) (EC 6.3.2.1). Genes: panC (SAMN05444123_10833, A0A1H8V3V5)
  (R)-pantoate + beta-alanine + ATP = (R)-pantothenate + AMP + diphosphate + H(+) [RHEA:10912]
